A KEGG organism pathway
Organism: Vulpes vulpes (red fox) (Eukaryotes > Animals > Mammals > Carnivora)
Derived from the reference map by orthology, which does not show that the pathway is active here.

[Genes]
* 112912746: large subunit 5.8S ribosomal RNA [K01986]
* MRPL1 (112919713): large subunit ribosomal protein L1 [K02863]
* MRPL10 (112917816): large subunit ribosomal protein L10 [K02864]
* RPL10A (112914139): large subunit ribosomal protein L10Ae [K02865]
* 112920432: 60S ribosomal protein L10-like [K02866]
* RPL10L (112921340): 60S ribosomal protein L10-like isoform X1 [K02866]
* 112929753: 60S ribosomal protein L10-like [K02866]
* MRPL11 (112924215): large subunit ribosomal protein L11 [K02867]
* RPL11 (112930144): large subunit ribosomal protein L11e [K02868]
* 112923023: large subunit ribosomal protein L12e [K02870]
* RPL12 (112927904): large subunit ribosomal protein L12e [K02870]
* MRPL13 (112916015): large subunit ribosomal protein L13 [K02871]
* RPL13A (112931338): large subunit ribosomal protein L13Ae [K02872]
* RPL13 (112924634): large subunit ribosomal protein L13e [K02873]
* 112913009: large subunit ribosomal protein L14 [K02874]
* MRPL14 (112914031): large subunit ribosomal protein L14 [K02874]
* RPL14 (112921628): large subunit ribosomal protein L14e [K02875]
* MRPL15 (112929414): large subunit ribosomal protein L15 [K02876]
* RPL15 (112925590): large subunit ribosomal protein L15e [K02877]
* MRPL16 (112935045): large subunit ribosomal protein L16 [K02878]
* MRPL17 (112910874): large subunit ribosomal protein L17 [K02879]
* MRPL18 (112935143): large subunit ribosomal protein L18 [K02881]
* RPL18A (112913101): large subunit ribosomal protein L18Ae [K02882]
* 112927681: large subunit ribosomal protein L18e [K02883]
* RPL18 (112931377): large subunit ribosomal protein L18e [K02883]
* MRPL19 (112916697): large subunit ribosomal protein L19 [K02884]
* RPL19 (112917791): large subunit ribosomal protein L19e [K02885]
* MRPL2 (112914006): large subunit ribosomal protein L2 [K02886]
* MRPL20 (112926153): large subunit ribosomal protein L20 [K02887]
* MRPL21 (112924161): large subunit ribosomal protein L21 [K02888]
* MRPL22 (112926883): large subunit ribosomal protein L22 [K02890]
* RPL22 (112924700): large subunit ribosomal protein L22e [K02891]
* RPL22L1 (112926670): large subunit ribosomal protein L22e [K02891]
* MRPL23 (112924138): large subunit ribosomal protein L23 [K02892]
* 112934606: 60S ribosomal protein L23a-like [K02893]
* 112916938: large subunit ribosomal protein L23e [K02894]
* RPL23 (112917797): large subunit ribosomal protein L23e [K02894]
* MRPL24 (112918965): large subunit ribosomal protein L24 [K02895]
* RPL24 (112913397): large subunit ribosomal protein L24e [K02896]
* RSL24D1 (112917340): large subunit ribosomal protein L24e [K02896]
* RPL26 (112924881): large subunit ribosomal protein L26e [K02898]
* RPL26L1 (112926125): large subunit ribosomal protein L26e [K02898]
* MRPL27 (112917859): large subunit ribosomal protein L27 [K02899]
* 112906991: large subunit ribosomal protein L27Ae [K02900]
* RPL27A (112927096): large subunit ribosomal protein L27Ae [K02900]
* RPL27 (112910816): large subunit ribosomal protein L27e [K02901]
* MRPL28 (112909029): large subunit ribosomal protein L28 [K02902]
* RPL28 (112909340): large subunit ribosomal protein L28e [K02903]
* 112922117: 60S ribosomal protein L29-like [K02905]
* MRPL3 (112932508): large subunit ribosomal protein L3 [K02906]
* MRPL30 (112915166): large subunit ribosomal protein L30 [K02907]
* RPL31 (112915151): large subunit ribosomal protein L31e [K02910]
* 112928429: large subunit ribosomal protein L31e [K02910]
* MRPL32 (112925816): large subunit ribosomal protein L32 [K02911]
* RPL32 (112933722): large subunit ribosomal protein L32e [K02912]
* MRPL33 (112933002): large subunit ribosomal protein L33 [K02913]
* MRPL34 (112913115): large subunit ribosomal protein L34 [K02914]
* MRPL35 (112916664): large subunit ribosomal protein L35 [K02916]
* 112910965: large subunit ribosomal protein L35Ae [K02917]
* RPL35A (112913518): large subunit ribosomal protein L35Ae [K02917]
* 112926892: large subunit ribosomal protein L35e [K02918]
* RPL35 (112927870): large subunit ribosomal protein L35e [K02918]
* MRPL36 (112935445): large subunit ribosomal protein L36 [K02919]
* FAM227A (112908700): large subunit ribosomal protein L37e [K02922]
* RPL37 (112933530): large subunit ribosomal protein L37e [K02922]
* 112917684: large subunit ribosomal protein L38e [K02923]
* RPL38 (112920762): large subunit ribosomal protein L38e [K02923]
* RPL3L (112909012): large subunit ribosomal protein L3e [K02925]
* RPL3 (112934009): large subunit ribosomal protein L3e [K02925]
* MRPL4 (112909669): large subunit ribosomal protein L4 [K02926]
* 112907861: LOW QUALITY PROTEIN: ubiquitin-60S ribosomal protein L40-like [K02927]
* UBA52 (112913082): ubiquitin-60S ribosomal protein L40 [K02927]
* 112913237: 60S ribosomal protein L36a-like [K02929]
* 112935355: 60S ribosomal protein L36a-like [K02929]
* 112915347: large subunit ribosomal protein L4e [K02930]
* RPL4 (112929009): large subunit ribosomal protein L4e [K02930]
* RPL5 (112918329): 60S ribosomal protein L5 [K02932]
* 112913585: large subunit ribosomal protein L6e [K02934]
* RPL6 (112935196): large subunit ribosomal protein L6e [K02934]
* MRPL12 (112920895): large subunit ribosomal protein L7/L12 [K02935]
* RPL8 (112911147): large subunit ribosomal protein L8e [K02938]
* MRPL9 (112907742): large subunit ribosomal protein L9 [K02939]
* RPL9 (112919373): large subunit ribosomal protein L9e [K02940]
* 112915613: 60S acidic ribosomal protein P1 [K02942]
* 112927133: 60S acidic ribosomal protein P1-like [K02942]
* RPLP1 (112932034): 60S acidic ribosomal protein P1 [K02942]
* RPLP2 (112907389): large subunit ribosomal protein LP2 [K02943]
* MRPS10 (112913989): small subunit ribosomal protein S10 [K02946]
* RPS10 (112913909): small subunit ribosomal protein S10e [K02947]
* MRPS11 (112921860): small subunit ribosomal protein S11 [K02948]
* 112915034: small subunit ribosomal protein S11e [K02949]
* RPS11 (112931386): small subunit ribosomal protein S11e [K02949]
* MRPS12 (112928405): small subunit ribosomal protein S12 [K02950]
* RPS12 (112919449): small subunit ribosomal protein S12e [K02951]
* RPS13 (112927037): small subunit ribosomal protein S13e [K02953]
* MRPS14 (112921854): small subunit ribosomal protein S14 [K02954]
* RPS14 (112927266): small subunit ribosomal protein S14e [K02955]
* MRPS15 (112914937): small subunit ribosomal protein S15 [K02956]
* 112915184: small subunit ribosomal protein S15Ae [K02957]
* RPS15A (112923356): small subunit ribosomal protein S15Ae [K02957]
* RPS15 (112935523): small subunit ribosomal protein S15e [K02958]
* MRPS16 (112924291): small subunit ribosomal protein S16 [K02959]
* RPS16 (112928390): small subunit ribosomal protein S16e [K02960]
* MRPS17 (112934123): small subunit ribosomal protein S17 [K02961]
* MRPS18A (112914027): small subunit ribosomal protein S18 [K02963]
* MRPS18C (112919686): small subunit ribosomal protein S18 [K02963]
* RPS18 (112913884): small subunit ribosomal protein S18e [K02964]
* MRPS2 (112906933): small subunit ribosomal protein S2 [K02967]
* 112925079: small subunit ribosomal protein S20e [K02969]
* RPS20 (112929507): small subunit ribosomal protein S20e [K02969]
* MRPS21 (112907664): small subunit ribosomal protein S21 [K02970]
* 112928268: small subunit ribosomal protein S21e [K02971]
* RPS21 (112932205): small subunit ribosomal protein S21e [K02971]
* RPS23 (112915521): small subunit ribosomal protein S23e [K02973]
* 112924053: 40S ribosomal protein S24-like [K02974]
* 112932412: 40S ribosomal protein S26-like [K02976]
* RPS27A (112915259): ubiquitin-40S ribosomal protein S27a [K02977]
* RPS27 (112918878): 40S ribosomal protein S27 [K02978]
* RPS28 (112909653): small subunit ribosomal protein S28e [K02979]
* RPS29 (112921465): small subunit ribosomal protein S29e [K02980]
* RPS2 (112909100): small subunit ribosomal protein S2e [K02981]
* 112913691: small subunit ribosomal protein S2e [K02981]
* FAU (112924276): ubiquitin-like protein fubi and ribosomal protein S30 [K02983]
* 112919467: small subunit ribosomal protein S3Ae [K02984]
* RPS3A (112933436): small subunit ribosomal protein S3Ae [K02984]
* RPS3 (112928639): small subunit ribosomal protein S3e [K02985]
* MRPS5 (112916627): small subunit ribosomal protein S5 [K02988]
* RPS5 (112908850): small subunit ribosomal protein S5e [K02989]
* MRPS6 (112909286): small subunit ribosomal protein S6 [K02990]
* RPS6 (112922008): 40S ribosomal protein S6 [K02991]
* 112925882: LOW QUALITY PROTEIN: 40S ribosomal protein S6-like [K02991]
* MRPS7 (112920784): small subunit ribosomal protein S7 [K02992]
* RPS7 (112927746): small subunit ribosomal protein S7e [K02993]
* RPS8 (112914807): small subunit ribosomal protein S8e [K02995]
* MRPS9 (112915135): small subunit ribosomal protein S9 [K02996]
* RPS9 (112909423): small subunit ribosomal protein S9e [K02997]
* 112909451: small subunit ribosomal protein SAe [K02998]
* RPSA (112921635): small subunit ribosomal protein SAe [K02998]
* RACK1 (112912223): receptor of activated protein C kinase 1 [K14753]
* MRPL58 (112920778): peptidyl-tRNA hydrolase ICT1, mitochondrial [K15033; EC 3.1.1.29]
* MRPS18B (112913563): small subunit ribosomal protein S18b, mitochondrial [K16174]
* AURKAIP1 (112926033): aurora kinase A-interacting protein [K16830]
* MRPS22 (112934992): small subunit ribosomal protein S22 [K17401]
* MRPS23 (112917910): small subunit ribosomal protein S23 [K17402]
* MRPS24 (112911696): small subunit ribosomal protein S24 [K17403]
* MRPS25 (112933693): small subunit ribosomal protein S25 [K17404]
* MRPS26 (112930102): small subunit ribosomal protein S26 [K17405]
* MRPS27 (112907005): small subunit ribosomal protein S27 [K17406]
* MRPS28 (112930544): small subunit ribosomal protein S28 [K17407]
* DAP3 (112918927): small subunit ribosomal protein S29 [K17408]
* MRPS30 (112933763): small subunit ribosomal protein S30 [K17409]
* MRPS31 (112918705): small subunit ribosomal protein S31 [K17410]
* MRPS33 (112907027): small subunit ribosomal protein S33 [K17411]
* MRPS34 (112909015): small subunit ribosomal protein S34 [K17412]
* MRPS35 (112917192): small subunit ribosomal protein S35 [K17413]
* KGD4 (112935844): small subunit ribosomal protein S36 [K17414]
* 112925359: large subunit ribosomal protein L37 [K17418]
* MRPL37 (112926106): large subunit ribosomal protein L37 [K17418]
* MRPL38 (112920810): large subunit ribosomal protein L38 [K17419]
* MRPL39 (112917670): large subunit ribosomal protein L39 [K17420]
* MRPL42 (112914912): large subunit ribosomal protein L42 [K17423]
* 112923810: large subunit ribosomal protein L42 [K17423]
* MRPL43 (112914986): large subunit ribosomal protein L43 [K17424]
* MRPL44 (112922497): large subunit ribosomal protein L44 [K17425; EC 3.1.26.-]
* MRPL46 (112921852): large subunit ribosomal protein L46 [K17427]
* MRPL47 (112926223): large subunit ribosomal protein L47 [K17428]
* MRPL48 (112928666): large subunit ribosomal protein L48 [K17429]
* MRPL49 (112924275): large subunit ribosomal protein L49 [K17430]
* MRPL50 (112930831): large subunit ribosomal protein L50 [K17431]
* MRPL51 (112917358): large subunit ribosomal protein L51 [K17432]
* MRPL52 (112926494): large subunit ribosomal protein L52 [K17433]
* MRPL53 (112916719): large subunit ribosomal protein L53 [K17434]
* MRPL54 (112935639): large subunit ribosomal protein L54 [K17435]
* MRPL55 (112911972): large subunit ribosomal protein L55 [K17436]
* PTCD3 (112916666): pentatricopeptide repeat domain-containing protein 3 (small subunit ribosomal protein S39) [K17659]
* 12S rRNA (4355749): mitochondrial 12S ribosomal RNA [K26191]
* 16S rRNA (4355750): mitochondrial 16S ribosomal RNA [K26192]

Name of this pathway: Ribosome - Vulpes vulpes (red fox)
KEGG pathway vvp03010
Class: Genetic Information Processing > Translation
